EMBL GEMs Agreia bicolorata VKM Ac 1804: Alanine and Aspartate Metabolism
Organism: Agreia bicolorata VKM Ac 1804
6 reactions and 9 genes.
The model file names no subsystems; reactions are grouped by the subsystem or pathway that their identifiers have in BiGG, VMH, KEGG or MetaCyc, so a group may be only a fragment of its pathway.

1. Alanine racemase (ALAR), EC 5.1.1.1
   L-Alanine ⇌ D-Alanine  (cytosol)
   Genes: WP_044438450.1

2. L-alanine transaminase (ALATA_L), EC 2.6.1.2
   2-Oxoglutarate + L-Alanine ⇌ L-Glutamate + Pyruvate  (cytosol)
   Genes: WP_044438909.1 or WP_044440865.1

3. Aspartate transaminase (ASPTA), EC 2.6.1.1
   2-Oxoglutarate + L-Aspartate ⇌ L-Glutamate + Oxaloacetate  (cytosol)
   Genes: WP_044439778.1 or WP_044440817.1 or WP_044442691.1

4. Asparagine synthase (glutamine-hydrolysing) (ASNS1), EC 6.3.5.4
   L-Aspartate + ATP + L-Glutamine + H2O → AMP + L-Asparagine + L-Glutamate + H+ + Diphosphate  (cytosol)
   Genes: WP_044442238.1

5. L-aspartate oxidase (ASPO1), EC 1.4.3.2
   L-Aspartate + H2O + O2 → Hydrogen peroxide + Ammonium + Oxaloacetate  (cytosol)
   Genes: WP_044443715.1

6. L-aspartase (ASPT), EC 4.3.1.1
   L-Aspartate → Fumarate + Ammonium  (cytosol)
   Genes: WP_084605831.1